Coenzyme metabolism > phylloquinone biosynthesis > 2-succinylbenzoate:CoA ligase (MenE)
Daucus carota, MapMan bin assignment (PLAZA 5.0)

Identifier: 7.14.4
Parent bin: Coenzyme metabolism > phylloquinone biosynthesis

Genes assigned to this bin (2):
- DCAR_004839
- DCAR_004840
